AGORA2 Acetobacterium wieringae DSM 1911: Nucleotide salvage pathway
Organism: Acetobacterium wieringae DSM 1911
3 reactions and 2 genes.

reaction | equation | compartment | EC | gene rule | PMID
Adenine Phosphoribosyltransferase | Adenine + 5-Phospho-alpha-D-ribose 1-diphosphate => AMP + Diphosphate | cytosol | 2.4.2.7, 2.4.2.8 | ACWI_RS09460 | -
Hypoxanthine Phosphoribosyltransferase (Hypoxanthine) | Hypoxanthine + 5-Phospho-alpha-D-ribose 1-diphosphate => IMP + Diphosphate | cytosol | 2.4.2.8 | - | -
uracil phosphoribosyltransferase | 5-Phospho-alpha-D-ribose 1-diphosphate + uracil => Diphosphate + UMP | cytosol | 2.4.2.9 | unknown gene and ACWI_RS17775 | -